(S)-3-hydroxy-3-methylglutaryl-CoA degradation in Paraburkholderia aromaticivorans

Class: Metabolic intermediate metabolism. Proteins placed by automatic annotation (unreviewed entries).

Sub-pathway: acetoacetate from (S)-3-hydroxy-3-methylglutaryl-CoA
Step 1 of 1: hydroxymethylglutaryl-CoA lyase (EC 4.1.3.4). Genes: CJU94_04315 (A0A248VES4)
  (3S)-3-hydroxy-3-methylglutaryl-CoA = acetoacetate + acetyl-CoA [RHEA:24404]
